Thiamine biosynthesis in Costertonia aggregata KCCM 42265

Genome GCF_013402795.1 (Bacteroidota); 1 of 11 orthologous groups present.

- ThiL, Thiamine monophosphate kinase (COG0611; EC 2.7.4.16): HYG79_RS08315 (WP_179241638.1, 349 aa)
Not found in this genome: ThiC (COG0422), ThiD (COG0351), ThiS (COG2104), ThiE (COG0352), ThiI (COG0301), ThiG (COG2022), ThiH (COG1060), ThiM (COG2145), ThiN (COG1564), ThiR (COG1992)
